EMBL GEMs Mycobacterium brumae: Nucleotide Salvage Pathway
Organism: Mycobacterium brumae
90 reactions and 45 genes.
The model file names no subsystems; reactions are grouped by the subsystem or pathway that their identifiers have in BiGG, VMH, KEGG or MetaCyc, so a group may be only a fragment of its pathway.

1. Adenylate kinase (ADK1), EC 2.7.4.3
   AMP + ATP <-> 2 ADP  (cytosol)
   Genes: WP_090588224.1

2. Adentylate kinase (GTP) (ADK3), EC 2.7.4.4
   AMP + GTP <-> ADP + GDP  (cytosol)
   Genes: WP_090588224.1

3. Adenylate cyclase (ADNCYC), EC 4.6.1.1
   ATP -> CAMP + Diphosphate  (cytosol)
   Genes: WP_090585589.1 or WP_090585764.1 or WP_090586897.1

4. 3',5'-cyclic-nucleotide phosphodiesterase (PDE1), EC 3.1.4.53
   CAMP + H2O -> AMP + H+  (cytosol)

5. Ap4A synthetase (AP4AS), EC 2.7.7
   2 ATP + H+ -> P1,P4-Bis(5'-adenosyl) tetraphosphate + Diphosphate  (cytosol)
   Genes: WP_090593389.1

6. Ap4A hydrolase (AP4AH), EC 3.6.1.41
   P1,P4-Bis(5'-adenosyl) tetraphosphate + H2O -> 2 ADP + 2 H+  (cytosol)
   Genes: WP_090584977.1 or WP_090592004.1

7. ATP amine hydrolysis (spontaneous) (ATPHs), EC 3.5.4.18
   ATP + H+ + H2O -> ITP + Ammonium  (cytosol)
   Genes: none (spontaneous)

8. Adentylate kinase (ITP) (ADK4)
   AMP + ITP <-> ADP + IDP  (cytosol)
   Genes: WP_090588224.1

9. Nucleoside-triphosphatase (ITP) (NTP10), EC 3.6.1.5
   H2O + ITP -> H+ + IDP + Phosphate  (cytosol)
   Genes: WP_090590845.1

10. Nucleoside triphosphate pyrophosphorylase (itp) (NTPP9), EC 3.6.1.8
   H2O + ITP -> H+ + IMP + Diphosphate  (cytosol)
   Genes: WP_090585553.1

11. 5'-nucleotidase (IMP) (NTD11), EC 3.1.3.5
   H2O + IMP -> Inosine + Phosphate  (cytosol)
   Genes: WP_090590575.1

12. Inosine hydrolase (INSH), EC 3.2.2.8
   H2O + Inosine -> Hypoxanthine + D-Ribose  (cytosol)
   Genes: WP_090587585.1

13. Hypoxanthine phosphoribosyltransferase (Hypoxanthine) (HXPRT), EC 2.4.2.8
   Hypoxanthine + 5-Phospho-alpha-D-ribose 1-diphosphate -> IMP + Diphosphate  (cytosol)
   Genes: WP_090589588.1

14. Purine-nucleoside phosphorylase (Inosine) (PUNP5), EC 2.4.2.15
   Inosine + Phosphate <-> Hypoxanthine + Alpha-D-Ribose 1-phosphate  (cytosol)
   Genes: WP_090587643.1

15. Purine-nucleoside phosphorylase (Deoxyinosine) (PUNP6), EC 2.4.2.4
   Deoxyinosine + Phosphate <-> 2-Deoxy-D-ribose 1-phosphate + Hypoxanthine  (cytosol)
   Genes: WP_090587643.1

16. Purine-nucleoside phosphorylase (Deoxyadenosine) (PUNP2), EC 2.4.2.1
   Deoxyadenosine + Phosphate <-> 2-Deoxy-D-ribose 1-phosphate + Adenine  (cytosol)
   Genes: WP_090587643.1

17. Purine-nucleoside phosphorylase (Deoxyguanosine) (PUNP4), EC 2.4.2.4
   Deoxyguanosine + Phosphate <-> 2-Deoxy-D-ribose 1-phosphate + Guanine  (cytosol)
   Genes: WP_090587643.1

18. Thymidine phosphorylase (TMDPP), EC 2.4.2.4
   Phosphate + Thymidine <-> 2-Deoxy-D-ribose 1-phosphate + Thymine  (cytosol)
   Genes: WP_090587494.1

19. Purine-nucleoside phosphorylase (Guanosine) (PUNP3), EC 2.4.2.15
   Guanosine + Phosphate <-> Guanine + Alpha-D-Ribose 1-phosphate  (cytosol)
   Genes: WP_090587643.1

20. Purine-nucleoside phosphorylase (Adenosine) (PUNP1), EC 2.4.2.1
   Adenosine + Phosphate <-> Adenine + Alpha-D-Ribose 1-phosphate  (cytosol)
   Genes: WP_090587643.1

21. Adenine phosphoribosyltransferase (ADPT), EC 2.4.2.8
   Adenine + 5-Phospho-alpha-D-ribose 1-diphosphate -> AMP + Diphosphate  (cytosol)
   Genes: WP_090584974.1

22. Purine-nucleoside phosphorylase (Xanthosine) (PUNP7), EC 2.4.2.1
   Phosphate + Xanthosine <-> Alpha-D-Ribose 1-phosphate + Xanthine  (cytosol)
   Genes: WP_090587643.1

23. Xanthine dehydrogenase (XAND), EC 1.17.1.4
   H2O + NAD+ + Xanthine -> H+ + NADH + Urate  (cytosol)
   Genes: WP_090589021.1

24. Cytosine deaminase (CSND), EC 3.5.4.1
   Cytosine + H+ + H2O -> Ammonium + Uracil  (cytosol)
   Genes: WP_090587084.1

25. Uracil phosphoribosyltransferase (UPPRT), EC 2.4.2.9
   5-Phospho-alpha-D-ribose 1-diphosphate + Uracil -> Diphosphate + UMP  (cytosol)
   Genes: WP_090584636.1 or WP_090587485.1

26. 5'-nucleotidase (UMP) (NTD2), EC 3.1.3.5
   H2O + UMP -> Phosphate + Uridine  (cytosol)
   Genes: WP_090590575.1

27. Uridine kinase  ATPUridine (URIK1), EC 2.7.1.48
   ATP + Uridine -> ADP + H+ + UMP  (cytosol)
   Genes: WP_090585618.1

28. UMP kinase (UMPK), EC 2.7.4.4
   ATP + UMP <-> ADP + UDP  (cytosol)
   Genes: WP_090585341.1 or WP_090592037.1

29. Uridine kinase (GTP:Uridine) (URIK2), EC 2.7.1.48
   GTP + Uridine -> GDP + H+ + UMP  (cytosol)
   Genes: WP_090585618.1

30. Cytidylate kinase (CMP) (CYTK1), EC 2.7.4.25
   ATP + CMP <-> ADP + CDP  (cytosol)
   Genes: WP_090592037.1

31. Nucleoside-diphosphate kinase (ATP:CDP) (NDPK3), EC 2.7.4.6
   ATP + CDP <-> ADP + CTP  (cytosol)
   Genes: WP_090593538.1

32. Nucleoside-triphosphatase (CTP) (NTP5), EC 3.6.1.5
   CTP + H2O -> CDP + H+ + Phosphate  (cytosol)
   Genes: WP_090590845.1

33. Ribonucleoside-diphosphate reductase (CDP) (RNDR3), EC 1.17.4.1
   CDP + Reduced thioredoxin -> DCDP + H2O + Oxidized thioredoxin  (cytosol)
   Genes: WP_090585114.1 or WP_090586432.1 or (WP_090586109.1 and WP_090586151.1)

34. Cytidylate kinase (dCMP) (CYTK2), EC 2.7.4.25
   ATP + DCMP <-> ADP + DCDP  (cytosol)
   Genes: WP_090592037.1

35. Nucleoside-diphosphate kinase (ATP:dCDP) (NDPK7), EC 2.7.4.6
   ATP + DCDP <-> ADP + DCTP  (cytosol)
   Genes: WP_090593538.1

36. DCTP deaminase (DCTPD), EC 3.5.4.13
   DCTP + H+ + H2O -> DUTP + Ammonium  (cytosol)
   Genes: WP_090588748.1

37. DUTP diphosphatase (DUTPDP), EC 3.6.1.23
   DUTP + H2O -> DUMP + H+ + Diphosphate  (cytosol)
   Genes: WP_090584805.1

38. 5'-nucleotidase (dUMP) (NTD1), EC 3.1.3.89
   DUMP + H2O -> Deoxyuridine + Phosphate  (cytosol)
   Genes: WP_090590575.1

39. Deoxyuridine kinase (ATP:Deoxyuridine) (DURIK1), EC 2.7.1.21
   ATP + Deoxyuridine -> ADP + DUMP + H+  (cytosol)

40. Thymidylate synthase (TMDS), EC 2.1.1.45
   DUMP + 5,10-Methylenetetrahydrofolate -> 7,8-Dihydrofolate + DTMP  (cytosol)
   Genes: WP_090584934.1 or WP_090584940.1 or WP_090589309.1

41. DTMP kinase (DTMPK), EC 2.7.4.9
   ATP + DTMP <-> ADP + DTDP  (cytosol)
   Genes: WP_090587349.1

42. Nucleoside-diphosphate kinase (ATP:dTDP) (NDPK4), EC 2.7.4.6
   ATP + DTDP <-> ADP + DTTP  (cytosol)
   Genes: WP_090593538.1

43. Nucleoside triphosphate pyrophosphorylase (dttp) (NTPP7), EC 3.6.1.19
   DTTP + H2O -> DTMP + H+ + Diphosphate  (cytosol)
   Genes: WP_090589192.1

44. 5'-nucleotidase (dTMP) (NTD5), EC 3.1.3.89
   DTMP + H2O -> Phosphate + Thymidine  (cytosol)
   Genes: WP_090590575.1

45. Thymidine kinase (ATP:thymidine) (TMDK1), EC 2.7.1.21
   ATP + Thymidine -> ADP + DTMP + H+  (cytosol)

46. Nucleoside-diphosphate kinase (ATP:dUDP) (NDPK6), EC 2.7.4.6
   ATP + DUDP <-> ADP + DUTP  (cytosol)
   Genes: WP_090593538.1

47. Nucleoside triphosphate pyrophosphorylase (dctp) (NTPP3), EC 3.6.1.65
   DCTP + H2O -> DCMP + H+ + Diphosphate  (cytosol)
   Genes: WP_090585452.1 or WP_090588690.1 or WP_090589192.1 or WP_090589289.1

48. 5'-nucleotidase (dCMP) (NTD3), EC 3.1.3.89
   DCMP + H2O -> Deoxycytidine + Phosphate  (cytosol)
   Genes: WP_090590575.1

49. Nucleoside triphosphate pyrophosphorylase (ctp) (NTPP4), EC 3.6.1.8
   CTP + H2O -> CMP + H+ + Diphosphate  (cytosol)
   Genes: WP_090585452.1 or WP_090588690.1 or WP_090589192.1 or WP_090589289.1

50. Ribonucleoside triphosphate reductase  CTP (RNTR3), EC 1.17.4.2
   CTP + Reduced thioredoxin -> DCTP + H2O + Oxidized thioredoxin  (cytosol)
   Genes: WP_090585114.1

51. GTP diphosphohydrolase (GTPH1), EC 3.6.1.5
   GTP + 2 H2O -> GMP + 2 H+ + 2 Phosphate  (cytosol)
   Genes: WP_090584703.1

52. Guanylate kinase (GMP:ATP) (GK1), EC 2.7.4.8
   ATP + GMP <-> ADP + GDP  (cytosol)
   Genes: WP_090584618.1

53. 5'-nucleotidase (GMP) (NTD9), EC 3.1.3.5
   GMP + H2O -> Guanosine + Phosphate  (cytosol)
   Genes: WP_090590575.1

54. GTP amine hydrolysis (spontaneous) (GTPHs)
   GTP + H+ + H2O -> Ammonium + XTP  (cytosol)
   Genes: none (spontaneous)

55. Nucleoside triphosphate pyrophosphorylase (xtp) (NTPP11), EC 3.6.1.66
   H2O + XTP -> H+ + Diphosphate + Xanthosine 5'-phosphate  (cytosol)
   Genes: WP_090585553.1

56. 5'-nucleotidase (XMP) (NTD10), EC 3.1.3.5
   H2O + Xanthosine 5'-phosphate -> Phosphate + Xanthosine  (cytosol)
   Genes: WP_090590575.1

57. Nucleoside-diphosphate kinase (ATP:GDP) (NDPK1), EC 2.7.4.6
   ATP + GDP <-> ADP + GTP  (cytosol)
   Genes: WP_090593538.1

58. Nucleoside-diphosphate kinase (ATP:UDP) (NDPK2), EC 2.7.4.6
   ATP + UDP <-> ADP + UTP  (cytosol)
   Genes: WP_090593538.1

59. Nucleoside triphosphate pyrophosphorylase (utp) (NTPP8), EC 3.6.1.8
   H2O + UTP -> H+ + Diphosphate + UMP  (cytosol)
   Genes: WP_090589192.1

60. Ribonucleoside triphosphate reductase  UTP (RNTR4), EC 1.17.4.2
   Reduced thioredoxin + UTP -> DUTP + H2O + Oxidized thioredoxin  (cytosol)
   Genes: WP_090585114.1

61. Ribonucleoside-triphosphate reductase (UTP) (flavodoxin) (RNTR4c)
   UTP + Flavodoxin (reduced) - obsolete -> DUTP + H2O + Flavodoxin (oxidized) - obsolete  (cytosol)

62. Nicotinate-nucleotide adenylyltransferase (NNATr), EC 2.7.7.18
   ATP + H+ + Nicotinate D-ribonucleotide <-> Deamino-NAD+ + Diphosphate  (cytosol)
   Genes: WP_090593512.1

63. 5'-nucleotidase (CMP) (NTD4), EC 3.1.3.91
   CMP + H2O -> Cytidine + Phosphate  (cytosol)
   Genes: WP_090590575.1

64. Cytidine deaminase (CYTD), EC 3.5.4.5
   Cytidine + H+ + H2O -> Ammonium + Uridine  (cytosol)
   Genes: WP_090587496.1

65. ATP:cytidine 5'-phosphotransferase (CYTDK1), EC 2.7.1.48
   ATP + Cytidine -> ADP + CMP + H+  (cytosol)
   Genes: WP_090585618.1

66. Cytidine kinase (GTP) (CYTDK2), EC 2.7.1.48
   Cytidine + GTP -> CMP + GDP + H+  (cytosol)
   Genes: WP_090585618.1

67. 5'-nucleotidase (AMP) (NTD7), EC 3.1.3.5
   AMP + H2O -> Adenosine + Phosphate  (cytosol)
   Genes: WP_090590575.1

68. Adenosine deaminase (ADA), EC 3.5.4.4
   Adenosine + H+ + H2O -> Inosine + Ammonium  (cytosol)
   Genes: WP_090587492.1

69. Adenosine kinase (ADNK1), EC 2.7.1.74
   Adenosine + ATP -> ADP + AMP + H+  (cytosol)
   Genes: WP_090592236.1

70. Nucleoside-triphosphatase (GTP) (NTP3), EC 3.6.5.6
   GTP + H2O -> GDP + H+ + Phosphate  (cytosol)
   Genes: WP_090590845.1

71. Nucleoside triphosphate pyrophosphorylase (gtp) (NTPP2), EC 3.6.1.8
   GTP + H2O -> GMP + H+ + Diphosphate  (cytosol)
   Genes: WP_090589192.1

72. Nucleoside triphosphate pyrophosphorylase (atp) (NTPP6), EC 3.6.1.8
   ATP + H2O -> AMP + H+ + Diphosphate  (cytosol)
   Genes: WP_090589192.1

73. Nucleoside triphosphate tripolyhydrolase (NTPTP2)
   GTP + H2O -> Guanosine + Inorganic triphosphate  (cytosol)
   Genes: WP_090592640.1

74. Ribonucleoside-diphosphate reductase (ADP) (RNDR1), EC 1.17.4.1
   ADP + Reduced thioredoxin -> DADP + H2O + Oxidized thioredoxin  (cytosol)
   Genes: WP_090585114.1 or WP_090586432.1

75. Deoxyadenylate kinase (DADK), EC 2.7.4.3
   ATP + DAMP <-> ADP + DADP  (cytosol)
   Genes: WP_090586417.1

76. Nucleoside-diphosphate kinase (ATP:dADP) (NDPK8), EC 2.7.4.6
   ATP + DADP <-> ADP + DATP  (cytosol)
   Genes: WP_090593538.1

77. DATP amine hydrolysis (spontaneous) (DATPHs)
   DATP + H+ + H2O -> DITP + Ammonium  (cytosol)
   Genes: none (spontaneous)

78. Nucleoside triphosphate pyrophosphorylase (ditp) (NTPP10), EC 3.6.1.66
   DITP + H2O -> DIMP + H+ + Diphosphate  (cytosol)
   Genes: WP_090585553.1

79. 5'-nucleotidase (dIMP) (NTD12)
   DIMP + H2O -> Deoxyinosine + Phosphate  (cytosol)
   Genes: WP_090590575.1

80. Nucleoside triphosphate pyrophosphorylase (datp) (NTPP5), EC 3.6.1.19
   DATP + H2O -> DAMP + H+ + Diphosphate  (cytosol)
   Genes: WP_090589192.1

81. 5'-nucleotidase (dAMP) (NTD6), EC 3.1.3.89
   DAMP + H2O -> Deoxyadenosine + Phosphate  (cytosol)
   Genes: WP_090590575.1

82. Ribonucleoside-diphosphate reductase (GDP) (RNDR2), EC 1.17.4.1
   GDP + Reduced thioredoxin -> DGDP + H2O + Oxidized thioredoxin  (cytosol)
   Genes: WP_090585114.1 or WP_090586432.1 or (WP_090586109.1 and WP_090586151.1)

83. Deoxyguanylate kinase (dGMP:ATP) (DGK1), EC 2.7.4.8
   ATP + DGMP <-> ADP + DGDP  (cytosol)
   Genes: WP_090584618.1

84. Nucleoside-diphosphate kinase (ATP:dGDP) (NDPK5), EC 2.7.4.6
   ATP + DGDP <-> ADP + DGTP  (cytosol)
   Genes: WP_090593538.1

85. Nucleoside triphosphate pyrophosphorylase (dgtp) (NTPP1), EC 3.6.1.19
   DGTP + H2O -> DGMP + H+ + Diphosphate  (cytosol)
   Genes: WP_090589192.1

86. 5'-nucleotidase (dGMP) (NTD8), EC 3.1.3.89
   DGMP + H2O -> Deoxyguanosine + Phosphate  (cytosol)
   Genes: WP_090590575.1

87. Nucleoside triphosphate tripolyhydrolase (NTPTP1), EC 3.1.5.1
   DGTP + H2O -> Deoxyguanosine + Inorganic triphosphate  (cytosol)
   Genes: WP_090592640.1

88. Ribonucleoside-diphosphate reductase (UDP) (RNDR4), EC 1.17.4.1
   Reduced thioredoxin + UDP -> DUDP + H2O + Oxidized thioredoxin  (cytosol)
   Genes: WP_090585114.1 or WP_090586432.1

89. Ribonucleoside triphosphate reductase  ATP (RNTR1), EC 1.17.4.2
   ATP + Reduced thioredoxin -> DATP + H2O + Oxidized thioredoxin  (cytosol)
   Genes: WP_090585114.1

90. Ribonucleoside triphosphate reductase  GTP (RNTR2), EC 1.17.4.2
   GTP + Reduced thioredoxin -> DGTP + H2O + Oxidized thioredoxin  (cytosol)
   Genes: WP_090585114.1

Genes: WP_090587492.1, WP_090588224.1, WP_090585589.1, WP_090585764.1, WP_090586897.1, WP_090592236.1, WP_090584974.1, WP_090584977.1, WP_090592004.1, WP_090593389.1, WP_090587084.1, WP_090587496.1, WP_090585618.1, WP_090592037.1, WP_090586417.1, WP_090588748.1, WP_090584618.1, WP_090587349.1, WP_090584805.1, WP_090584703.1, WP_090589588.1, WP_090587585.1, WP_090593538.1, WP_090593512.1, WP_090590575.1, WP_090590845.1, WP_090589192.1, WP_090585553.1, WP_090585452.1, WP_090588690.1, WP_090589289.1, WP_090592640.1, WP_090587643.1, WP_090585114.1, WP_090586432.1, WP_090586109.1, WP_090586151.1, WP_090587494.1, WP_090584934.1, WP_090584940.1, WP_090589309.1, WP_090585341.1, WP_090584636.1, WP_090587485.1, WP_090589021.1